L-alanine degradation via dehydrogenase pathway in Microbacterium foliorum

Class: Amino-acid degradation. Proteins placed by automatic annotation (unreviewed entries).

Sub-pathway: NH(3) and pyruvate from L-alanine
Step 1 of 1: alanine dehydrogenase (EC 1.4.1.1). Genes: ald (RN50_01413, A0A0F0KQB1)
  L-alanine + NAD(+) + H2O = pyruvate + NH4(+) + NADH + H(+) [RHEA:18405]
